Organism: Candidatus Saccharibacteria bacterium oral taxon 955 PM004, genome GCA_005697055.1 (Other_Bacteria); 2 of 46 orthologous groups of one pathway present.

- Cas1, CRISPR-Cas system-associated integrase Cas1 (COG1518): FBF33_01315 (QCT39719.1, 296 aa)
- Cas9, CRISPR-Cas system type-II protein Cas9 (COG3513): FBF33_01320 (QCT39720.1, 1119 aa)
Not found in this genome: Cas3 (COG1203), Csm5 (COG1332), Cmr4 (COG1336), Csm3 (COG1337), Cas2 (COG1343), Cas10 (COG1353), Cmr1 (COG1367), Csm2 (COG1421), Cas4 (COG1468), Csx1 (COG1517), Csm4 (COG1567), Cas6 (COG1583), Cmr6 (COG1604), Cas5 (COG1688), Cmr3 (COG1769), Cas7 (COG1857), Cas3 (COG2254), Cmr5 (COG3337), Csa3 (COG3415), Cas7 (COG3649), Csm6 (COG4006), Cas4 (COG4343), Cas6a (COG5551), Cas10d (COG5930), Cas12a (COG5931), Cas3f (COG5932), Cas5f (COG5933), Cas6e (COG5934), Cas6f (COG5935), Cas7f (COG5936), Cas8a4 (COG5937), Cas8b1 (COG5938), Cas8b2 (COG5939), Cas8b3 (COG5940), Cas8c (COG5941), Cas8e (COG5942), Cas8f (COG5943), Cas8g1 (COG5944), Csb1gr7 (COG5945), Csb5gr5 (COG5946), Csc1gr5 (COG5947), Csc2gr7 (COG5948), Cse2gr11 (COG5949), Csx10gr5 (COG5950)

Pathway or system: CRISPR-Cas system.
